Organism: Photorhabdus thracensis. Proteins placed by automatic annotation (unreviewed entries).

Sub-pathway: glycine from L-threonine
Step 1 of 2: L-threonine 3-dehydrogenase (EC 1.1.1.103). Genes: tdh (VY86_07740, A0A0F7LKV0)
  L-threonine + NAD(+) = (2S)-2-amino-3-oxobutanoate + NADH + H(+) [RHEA:13161]
Step 2 of 2: glycine C-acetyltransferase (EC 2.3.1.29). Genes: kbl (VY86_07745, A0A0F7LN38)
  glycine + acetyl-CoA = (2S)-2-amino-3-oxobutanoate + CoA [RHEA:20736]

Pathway: L-threonine degradation via oxydo-reductase pathway (amino-acid degradation) in Photorhabdus thracensis.
